One subsystem of EMBL GEMs Erythrobacter gangjinensis CGMCC1 15024, a genome-scale metabolic model of Erythrobacter gangjinensis CGMCC1 15024: 25 reactions and 17 genes.
The model file names no subsystems; reactions are grouped by the subsystem or pathway that their identifiers have in BiGG, VMH, KEGG or MetaCyc, so a group may be only a fragment of its pathway.

reaction | equation | compartment | EC | gene rule | PMID
Murein D,D-endopeptidase (murein4px4px4p) (periplasm) | H2O + Three disacharide linked murein units (tetrapeptide crosslinked tetrapeptide (A2pm->D-ala) & tetrapeptide corsslinked tetrapeptide (A2pm->D-ala)) (middle of chain) → Three disacharide linked murein units (tetrapeptide crosslinked tetrapeptide (A2pm->D-ala), one uncrosslinked tetrapaptide) (middle of chain) | periplasm | - | - | -
Murein lytic transglycosylase (murein4px4p4p) (periplasm) | Three disacharide linked murein units (tetrapeptide crosslinked tetrapeptide (A2pm->D-ala), one uncrosslinked tetrapaptide) (middle of chain) → N-Acetyl-D-glucosamine(anhydrous)N-Acetylmuramyl-tetrapeptide + Two disacharide linked murein units, tetrapeptide corsslinked tetrapeptide (A2pm->D-ala) (middle of chain) | periplasm | - | WP_047005475.1 or WP_047007180.1 or WP_047007836.1 or WP_052765900.1 or WP_082115591.1 | -
N-Acetyl-D-glucosamine(anhydrous)N-Acetylmuramyl-tetrapeptide amidase (periplasm) | N-Acetyl-D-glucosamine(anhydrous)N-Acetylmuramyl-tetrapeptide + H2O → L-alanine-D-glutamate-meso-2,6-diaminoheptanedioate-D-alanine + N-Acetyl-D-glucosamine(anhydrous)N-Acetylmuramic acid | periplasm | - | WP_047005845.1 | -
Tetrapeptide (LalaDgluMdapDala) transport via ABC system (periplasm) | ATP [cytosol] + H2O [cytosol] + L-alanine-D-glutamate-meso-2,6-diaminoheptanedioate-D-alanine [periplasm] → L-alanine-D-glutamate-meso-2,6-diaminoheptanedioate-D-alanine [cytosol] + ADP [cytosol] + H+ [cytosol] + Phosphate [cytosol] | several | - | - | -
Tetrapeptide L,D-carboxypeptidase | L-alanine-D-glutamate-meso-2,6-diaminoheptanedioate-D-alanine + H2O → L-alanine-D-glutamate-meso-2,6-diaminoheptanedioate + D-Alanine | cytosol | - | WP_047005553.1 | -
UDP-N-acetylmuramate:L-alanyl-gamma-D-glutamyl-meso-diaminopimelate ligase | L-alanine-D-glutamate-meso-2,6-diaminoheptanedioate + ATP + UDP-N-acetylmuramate → ADP + H+ + Phosphate + UDP-N-acetylmuramoyl-L-alanyl-D-gamma-glutamyl-meso-2,6-diaminopimelate | cytosol | - | - | -
GlcNAc-anhMurNAc transport in via proton symport (periplasm) | N-Acetyl-D-glucosamine(anhydrous)N-Acetylmuramic acid [periplasm] + H+ [periplasm] → N-Acetyl-D-glucosamine(anhydrous)N-Acetylmuramic acid [cytosol] + H+ [cytosol] | several | - | WP_047005504.1 | -
N-Acetyl-D-glucosamine(anhydrous)N-Acetylmuramyl beta -1,4-N-acetylglucosaminidase | N-Acetyl-D-glucosamine(anhydrous)N-Acetylmuramic acid + H2O → N-Acetyl-D-glucosamine + 1,6-anhydrous-N-Acetylmuramate | cytosol | - | WP_047006333.1 or WP_082115646.1 | -
N-acetylglucosamine kinase | N-Acetyl-D-glucosamine + ATP → N-Acetyl-D-glucosamine 6-phosphate + ADP + H+ | cytosol | 2.7.1.59 | - | -
1,6-anhydrous-N-Acetylmuramate kinase | 1,6-anhydrous-N-Acetylmuramate + ATP + H2O → N-acetylmuramate 6-phosphate + ADP + H+ | cytosol | - | - | -
GlcNAc-anhMurNAc tetrapeptide transport in via proton symport (periplasm) | N-Acetyl-D-glucosamine(anhydrous)N-Acetylmuramyl-tetrapeptide [periplasm] + H+ [periplasm] → N-Acetyl-D-glucosamine(anhydrous)N-Acetylmuramyl-tetrapeptide [cytosol] + H+ [cytosol] | several | - | WP_047005504.1 | -
N-Acetyl-D-glucosamine(anhydrous)N-Acetylmuramyl-tetrapeptide amidase | N-Acetyl-D-glucosamine(anhydrous)N-Acetylmuramyl-tetrapeptide + H2O → L-alanine-D-glutamate-meso-2,6-diaminoheptanedioate-D-alanine + N-Acetyl-D-glucosamine(anhydrous)N-Acetylmuramic acid | cytosol | - | WP_047006394.1 | -
N-Acetyl-D-glucosamine(anhydrous)N-Acetylmuramyl-tetrapeptide L,D-carboxypeptidase | N-Acetyl-D-glucosamine(anhydrous)N-Acetylmuramyl-tetrapeptide + H2O → D-Alanine + N-Acetyl-D-glucosamine(anhydrous)N-Acetylmuramyl-tripeptide | cytosol | - | WP_047005553.1 | -
N-Acetyl-D-glucosamine(anhydrous)N-Acetylmuramyl-tripeptide amidase | N-Acetyl-D-glucosamine(anhydrous)N-Acetylmuramyl-tripeptide + H2O → L-alanine-D-glutamate-meso-2,6-diaminoheptanedioate + N-Acetyl-D-glucosamine(anhydrous)N-Acetylmuramic acid | cytosol | - | WP_047006394.1 | -
N-Acetyl-D-glucosamine(anhydrous)N-Acetylmuramyl-tripeptide beta -1,4-N-acetylglucosaminidase | N-Acetyl-D-glucosamine(anhydrous)N-Acetylmuramyl-tripeptide + H2O → N-Acetyl-D-glucosamine + 1,6-anhydrous-N-Acetylmuramyl-tripeptide | cytosol | - | WP_047006333.1 or WP_082115646.1 | -
Anhydrous-N-Acetylmuramyl-tripeptide amidase | 1,6-anhydrous-N-Acetylmuramyl-tripeptide + H2O → L-alanine-D-glutamate-meso-2,6-diaminoheptanedioate + 1,6-anhydrous-N-Acetylmuramate | cytosol | - | WP_047006394.1 | -
N-Acetyl-D-glucosamine(anhydrous)N-Acetylmuramyl-tetrapeptide beta -1,4-N-acetylglucosaminidase | N-Acetyl-D-glucosamine(anhydrous)N-Acetylmuramyl-tetrapeptide + H2O → N-Acetyl-D-glucosamine + 1,6-anhydrous-N-Acetylmuramyl-tetrapeptide | cytosol | - | WP_047006333.1 or WP_082115646.1 | -
Anhydrous-N-Acetylmuramyl-tetrapeptide amidase | 1,6-anhydrous-N-Acetylmuramyl-tetrapeptide + H2O → L-alanine-D-glutamate-meso-2,6-diaminoheptanedioate-D-alanine + 1,6-anhydrous-N-Acetylmuramate | cytosol | - | WP_047006394.1 | -
Anhydrous-N-Acetylmuramyl-tetrapeptide L,D-carboxypeptidase | 1,6-anhydrous-N-Acetylmuramyl-tetrapeptide + H2O → D-Alanine + 1,6-anhydrous-N-Acetylmuramyl-tripeptide | cytosol | - | WP_047005553.1 | -
Murein D,D-endopeptidase (murein4px4p) (periplasm) | H2O + Two disacharide linked murein units, tetrapeptide corsslinked tetrapeptide (A2pm->D-ala) (middle of chain) → Two linked disacharide tetrapeptide murein units (uncrosslinked, middle of chain) | periplasm | - | - | -
Murein lytic transglycosylase (murein4p4p) (periplasm) | Two linked disacharide tetrapeptide murein units (uncrosslinked, middle of chain) → 2 N-Acetyl-D-glucosamine(anhydrous)N-Acetylmuramyl-tetrapeptide | periplasm | - | WP_047005475.1 or WP_047007180.1 or WP_047007836.1 or WP_052765900.1 or WP_082115591.1 | -
Murein L,D-endopeptidase (murein5px3p) (periplasm) | H2O + Two disacharide linked murein units, pentapeptide corsslinked tripeptide (A2pm->A2pm) (middle of chain) → Two linked disacharide pentapeptide and tripeptide murein units (uncrosslinked, middle of chain) | periplasm | - | WP_047005906.1 or WP_047006403.1 or WP_047006630.1 or WP_052765943.1 or WP_052766050.1 or WP_082115678.1 | -
Murein lytic transglycosylase (murein4p3p) (periplasm) | Two linked disacharide tetrapeptide and tripeptide murein units (uncrosslinked, middle of chain) → N-Acetyl-D-glucosamine(anhydrous)N-Acetylmuramyl-tripeptide + N-Acetyl-D-glucosamine(anhydrous)N-Acetylmuramyl-tetrapeptide | periplasm | - | WP_047005475.1 or WP_047007180.1 or WP_047007836.1 or WP_052765900.1 or WP_082115591.1 | -
GlcNAc-anhMurNAc tripeptide transport in via proton symport (periplasm) | N-Acetyl-D-glucosamine(anhydrous)N-Acetylmuramyl-tripeptide [periplasm] + H+ [periplasm] → N-Acetyl-D-glucosamine(anhydrous)N-Acetylmuramyl-tripeptide [cytosol] + H+ [cytosol] | several | - | WP_047005504.1 | -
Murein lytic transglycosylase (murein3p3p) (periplasm) | Two linked disacharide tripeptide murein units (uncrosslinked, middle of chain) → 2 N-Acetyl-D-glucosamine(anhydrous)N-Acetylmuramyl-tripeptide | periplasm | - | WP_047005475.1 or WP_047007180.1 or WP_047007836.1 or WP_052765900.1 or WP_082115591.1 | -

Subsystem: Murein Recycling